# Sutcliffiella horikoshii ABH-536

Carbohydrate-active enzymes of this genome, by CAZy family (locus or protein name [GenBank protein]).
Taxonomy ID: 79883
Lineage: cellular organisms; Bacteria; Bacillati; Bacillota; Bacilli; Caryophanales; Bacillaceae; Sutcliffiella
Glycoside Hydrolases (GH) in 28 proteins; GlycosylTransferases (GT) in 31 proteins; Carbohydrate Esterases (CE) in 6 proteins; Carbohydrate-Binding Modules (CBM) in 23 proteins

GH1
  LG333_18250 [XKE57052.1]
GH3
  LG333_04320 (NagZ) [XKE58465.1]
  LG333_18855 (BglX) [XKE57163.1]
GH13
  LG333_08530 [XKE59239.1]
  LG333_05575 [XKE58683.1]
  LG333_08535 (TreC) [XKE59240.1]
  LG333_06640 [XKE59760.1]
  LG333_14575 [XKE56399.1]
GH16
  LG333_19020 [XKE57194.1]
GH16+CBM4+CBM4+CBM4+CBM4
  LG333_18240 [XKE57050.1]
GH18
  LG333_14065 [XKE56306.1]
GH23
  LG333_06945 [XKE58935.1]
GH30
  LG333_18245 [XKE57051.1]
GH31
  LG333_05605 [XKE58688.1]
GH32
  LG333_20945 [XKE57544.1]
GH35
  LG333_18810 [XKE57154.1]
GH73
  LG333_19710 [XKE57312.1]
GH94
  LG333_18850 [XKE57162.1]
GH171
  LG333_04315 [XKE58464.1]
GH176
  LG333_07440 [XKE59030.1]
GH193
  LG333_10820 [XKE59660.1]
GH194
  LG333_11125 [XKE55750.1]
GHnc
  LG333_06995 [XKE58944.1]
GT2
  LG333_20260 [XKE57414.1]
  LG333_19835 [XKE57335.1]
  LG333_19015 [XKE57193.1]
  LG333_07030 [XKE58951.1]
  LG333_08385 [XKE59213.1]
  LG333_06585 [XKE58869.1]
  LG333_21350 [XKE57622.1]
  LG333_19700 [XKE57310.1]
  LG333_10050 [XKE59523.1]
GT4
  LG333_20245 [XKE57411.1]
  LG333_17520 [XKE56948.1]
  LG333_12790 (BshA) [XKE56068.1]
  LG333_15025 [XKE56484.1]
GT5
  LG333_17730 (GlgA) [XKE56986.1]
GT28
  LG333_12430 [XKE56002.1]
  LG333_14900 [XKE56460.1]
GT35
  LG333_17725 [XKE56985.1]
GT38
  LG333_19680 (fragment) [XKE57306.1]
GT51
  LG333_17090 [XKE56867.1]
  LG333_05955 [XKE58753.1]
  LG333_06305 [XKE58817.1]
  LG333_20770 [XKE57510.1]
  LG333_12720 [XKE56055.1]
GT119
  LG333_18305 (RodA) [XKE57063.1]
  LG333_18300 (FtsW) [XKE57062.1]
  LG333_01215 [XKE57900.1]
  LG333_03665 [XKE58343.1]
  LG333_09145 (SpovE) [XKE59357.1]
GT133
  LG333_20230 [XKE57408.1]
GTnc
  LG333_07015 [XKE58948.1]
  LG333_07025 [XKE58950.1]
CE4
  LG333_09855 [XKE59489.1]
  LG333_04390 (PdaA) [XKE58479.1]
  LG333_00940 (PdaB) [XKE57859.1]
  LG333_10540 [XKE59612.1]
CE9
  LG333_08440 (NagA) [XKE59222.1]
CE14
  LG333_12795 (Bshb1) [XKE56069.1]
CBM34+GH13
  LG333_06620 [XKE58876.1]
CBM41+CBM48+GH13+CBM41+CBM41+CBM48+GH13
  LG333_19915 [XKE57351.1]
CBM48+GH13
  LG333_17745 (GlgB) [XKE59874.1]
CBM50
  LG333_08565 [XKE59246.1]
  LG333_13100 [XKE56126.1]
  LG333_16205 (SpoviD) [XKE56702.1]
  LG333_14960 [XKE56472.1]
  LG333_08425 (SafA) [XKE59219.1]
  LG333_11435 [XKE55812.1]
  LG333_15945 (SafA) [XKE56653.1]
  LG333_21705 [XKE57688.1]
CBM50+CBM50
  LG333_07300 [XKE59002.1]
  LG333_08580 [XKE59249.1]
CBM50+CBM50+CBM50
  LG333_07835 [XKE59106.1]
CBM50+CBM50+CBM50+CBM50
  LG333_01315 [XKE57919.1]
  LG333_08075 [XKE59152.1]
CBM50+CBM50+GH18
  LG333_00115 [XKE57726.1]
CBM68+CBM48+GH13
  LG333_17255 (PulA) [XKE56898.1]
CBM96+CBM70
  LG333_10535 [XKE59611.1]